Cellular respiration > glycolysis > cytosolic glycolysis > phosphofructokinase activities > ATP-dependent phosphofructokinase
Setaria viridis, MapMan bin assignment (PLAZA 5.0)

Identifier: 2.1.1.1.1
Parent bin: Cellular respiration > glycolysis > cytosolic glycolysis > phosphofructokinase activities

Genes assigned to this bin (5):
- LOC117847903 (ATP-dependent 6-phosphofructokinase 6)
- LOC117850201 (ATP-dependent 6-phosphofructokinase 6)
- LOC117853746 (ATP-dependent 6-phosphofructokinase 7)
- LOC117857531 (ATP-dependent 6-phosphofructokinase 6)
- LOC117857627 (ATP-dependent 6-phosphofructokinase 6)
